PpGpp biosynthesis in Paenibacillus dendritiformis C454

Class: Purine metabolism. Proteins placed by automatic annotation (unreviewed entries).

Sub-pathway: ppGpp from GTP
Step 1 of 2: GTP diphosphokinase (EC 2.7.6.5). Genes: PDENDC454_25908 (H3SNN1)
  GTP + ATP = guanosine 3'-diphosphate 5'-triphosphate + AMP [RHEA:22088]

Not placed at a step:
Other members. Genes: PDENDC454_16913 (H3SIK9), PDENDC454_17958 (H3SJ66), PDENDC454_24779 (H3SN08)
